Pathway: Galactose metabolism - Borrelia hermsii DAH
KEGG pathway bhr00052
Organism: Borrelia hermsii DAH (Prokaryotes > Bacteria > Spirochaetota > Borrelia)
Genes are placed on KEGG's reference pathway by orthology. The organism may not use every step.
Class: Metabolism > Carbohydrate metabolism

Reactions
- D-Tagatose 6-phosphate <=> D-Tagatose 1,6-bisphosphate. D-Tagatose 6-phosphate + ATP <=> D-Tagatose 1,6-bisphosphate + ADP (R03236, EC 2.7.1.11). Catalysed by 6-phosphofructokinase 1: BH0727.
- D-Tagatose 6-phosphate <=> D-Tagatose 1,6-bisphosphate. CTP + D-Tagatose 6-phosphate <=> CDP + D-Tagatose 1,6-bisphosphate (R03237, EC 2.7.1.11). Catalysed by 6-phosphofructokinase 1: BH0727.
- D-Tagatose 6-phosphate <=> D-Tagatose 1,6-bisphosphate. UTP + D-Tagatose 6-phosphate <=> UDP + D-Tagatose 1,6-bisphosphate (R03238, EC 2.7.1.11). Catalysed by 6-phosphofructokinase 1: BH0727.
- D-Tagatose 6-phosphate <=> D-Tagatose 1,6-bisphosphate. ITP + D-Tagatose 6-phosphate <=> IDP + D-Tagatose 1,6-bisphosphate (R03239, EC 2.7.1.11). Catalysed by 6-phosphofructokinase 1: BH0727.
- D-Glucose 1-phosphate <=> UDP-glucose. UTP + D-Glucose 1-phosphate <=> Diphosphate + UDP-glucose (R00289, EC 2.7.7.9). Catalysed by UTP--glucose-1-phosphate uridylyltransferase: BH0207, BH0003.
- D-Glucose 1-phosphate <=> alpha-D-Glucose 6-phosphate (R00959, EC 5.4.2.2). Catalysed by phosphoglucomutase: BH0004.
